A KEGG organism pathway
Organism: Aeropyrum camini (Prokaryotes > Archaea > Thermoproteota > Aeropyrum)
Derived from the reference map by orthology, which does not show that the pathway is active here.
Only part of this genome's gene assignments is listed here.

Reactions:
  1D-myo-Inositol 3-phosphate => myo-Inositol. 1D-myo-Inositol 3-phosphate + H2O <=> myo-Inositol + Orthophosphate (R01187, EC 3.1.3.25). Catalysed by myo-inositol-1(or 4)-monophosphatase: fbpA (ACAM_1127).
  Inositol 1-phosphate => myo-Inositol. Inositol 1-phosphate + H2O <=> myo-Inositol + Orthophosphate (R01185, EC 3.1.3.25). Catalysed by myo-inositol-1(or 4)-monophosphatase: fbpA.
  Glycerone phosphate => D-Glyceraldehyde 3-phosphate. D-Glyceraldehyde 3-phosphate <=> Glycerone phosphate (R01015, EC 5.3.1.1). Catalysed by triosephosphate isomerase (TIM): tpiA (ACAM_0966).
  1D-myo-Inositol 3-phosphate => CDP-1L-myo-inositol. CTP + 1D-myo-Inositol 3-phosphate <=> Diphosphate + CDP-1L-myo-inositol (R09669, EC 2.7.7.74). Catalysed by 1L-myo-inositol 1-phosphate cytidylyltransferase: ACAM_0951.
  CDP-1L-myo-inositol + 1D-myo-Inositol 3-phosphate => Bis(1L-myo-inositol)-3,1'-phosphate 1-phosphate. CDP-1L-myo-inositol + 1D-myo-Inositol 3-phosphate <=> CMP + Bis(1L-myo-inositol)-3,1'-phosphate 1-phosphate (R09670, EC 2.7.8.34). Catalysed by CDP-L-myo-inositol myo-inositolphosphotransferase: ACAM_0952.
  myo-Inositol 4-phosphate => myo-Inositol. myo-Inositol 4-phosphate + H2O <=> myo-Inositol + Orthophosphate (R01186, EC 3.1.3.25). Catalysed by myo-inositol-1(or 4)-monophosphatase: fbpA.
  D-Glucose 6-phosphate <=> 1D-myo-Inositol 3-phosphate (R07324, EC 5.5.1.4). Catalysed by myo-inositol-1-phosphate synthase: ino1 (ACAM_0953).

Name of this pathway: Inositol phosphate metabolism - Aeropyrum camini
KEGG pathway acj00562
Class: Metabolism > Carbohydrate metabolism
